Organism: Mus musculus (translated from human by orthology)

Regulation collected from pathway and interaction resources:
1. Ar (Androgen receptor) regulates transcription of [this gene product] [HTRIdb; PMID 20610535]
2. E2f4 (Transcription factor E2F4) regulates transcription of [this gene product] [HTRIdb; PMID 17531812]
3. Binding partners, no direction known: Fsd2 [HuRI, IntAct; PMID 25416956]

Target: Spatc1l
Identifier: Q9D9W0
Protein name: Speriolin-like protein